# Lipid metabolism > sphingolipid biosynthesis > serine C-palmitoyltransferase complex > catalytic subunit LCB1

Organism: Magnolia biondii
Source: MapMan bin assignment (PLAZA 5.0)

Genes assigned to this bin (1):
- MBI18_g02835_MAGBIO

Identifier: 5.4.1.1
Parent bin: Lipid metabolism > sphingolipid biosynthesis > serine C-palmitoyltransferase complex
